# ABC transporters - Muribaculum gordoncarteri
KEGG pathway mgod02010
Organism: Muribaculum gordoncarteri (Prokaryotes > Bacteria > Bacteroidota > Muribaculum)
Genes are placed on KEGG's reference pathway by orthology. The organism may not use every step.
Class: Environmental Information Processing > Membrane transport

[Interactions and regulation (reference wiring, genes placed by orthology)]
- Molybdate is linked to E7746_10815 [modF] (relation type not given).
- Lipoprotein is linked to the complex of E7746_12665 [lolD] + E7746_04560 [lolC_E_F]/E7746_12140 [lolC_E_F] (relation type not given).
- Lipopolysaccharide is linked to the complex of lptB + E7746_03555 [lptG] + E7746_03640 [lptF] (relation type not given).
- Phospholipid is linked to the complex of E7746_03855 [mlaF] + E7746_03850 [mlaE] + E7746_02920 [mlaD] (relation type not given).
- Zinc cation is linked to the complex of E7746_01415 [znuC] + E7746_11475 [znuB] + E7746_01420 [znuA] (relation type not given).
- Cobalt ion is linked to the complex of cbiQ + E7746_10235 [cbiM] + E7746_10225 [cbiO] (relation type not given).
- Nickel is linked to the complex of cbiQ + E7746_10235 [cbiM] + E7746_10225 [cbiO] (relation type not given).

[Genes]
- E7746_10815: ATP-binding cassette domain-containing protein [K05776]
- E7746_02920: MCE family protein [K02067]
- E7746_03850: ABC transporter permease [K02066]
- E7746_03855: ATP-binding cassette domain-containing protein [K02065]
- E7746_01420: zinc ABC transporter substrate-binding protein [K09815]
- E7746_11475: metal ABC transporter permease [K09816]
- E7746_01415: ATP-binding cassette domain-containing protein [K09817; EC 7.2.2.20]
- E7746_10235: cobalamin biosynthesis protein CbiM [K02007]
- cbiQ (E7746_10230): (GenBank) cobalt ECF transporter T component CbiQ [K02008]
- E7746_10225: ABC transporter ATP-binding protein [K02006]
- E7746_04560: ABC transporter permease [K09808]
- E7746_12140: ABC transporter permease [K09808]
- E7746_12665: ABC transporter ATP-binding protein [K09810; EC 7.6.2.-]
- E7746_03640: YjgP/YjgQ family permease [K07091]
- E7746_03555: YjgP/YjgQ family permease [K11720]
- lptB (E7746_03840): (GenBank) LPS export ABC transporter ATP-binding protein [K06861; EC 7.5.2.5]
- E7746_01235: cell division protein FtsX [K09811]
- E7746_05455: ATP-binding cassette domain-containing protein [K09812]
- E7746_13475: ABC transporter ATP-binding protein [K11085; EC 7.5.2.6]
